fatty acid beta-oxidation VI (peroxisome) in Pelvetia canaliculata
Subsystem of phaeogem Pelvetia canaliculata, a genome-scale metabolic model of Pelvetia canaliculata. It holds 5 reactions and 36 genes.

- a 2,3,4-saturated fatty acid + CoA + ATP → a 2,3,4-saturated fatty acyl CoA + diphosphate + AMP in the cytosol. 2,3,4-saturated fatty acyl-CoA synthetase, encoded by (P_canaliculata_contig18708_9422_1) or (P_canaliculata_contig9427_23443_1) or (P_canaliculata_contig2313_11256_1) or (P_canaliculata_contig27165_12594_1) or (P_canaliculata_contig4470_16763_1 and P_canaliculata_contig6_19247_1).
- a 2,3,4-saturated fatty acyl CoA + dioxygen → a (2E)-2-enoyl-CoA + hydrogen peroxide in the cytosol. acyl-CoA oxidase (octadecanoyl-CoA), peroxisomal, encoded by (P_canaliculata_contig11402_1805_1) or (P_canaliculata_contig16195_7645_1) or (P_canaliculata_contig487_17462_1 and P_canaliculata_contig357_14864_1) or (P_canaliculata_contig39099_15581_1).
- a (2E)-2-enoyl-CoA + H2O → a 2,3,4-saturated (3S)-3-hydroxyacyl-CoA in the cytosol. (3S)-3-hydroxyacyl-CoA hydro-lyase, encoded by (P_canaliculata_contig5434_18383_1) or (P_canaliculata_contig9349_23355_1) or (P_canaliculata_contig3201_14013_1) or (P_canaliculata_contig19797_9925_1) or (P_canaliculata_contig5745_18824_1) or (P_canaliculata_contig9966_24081_1) or (P_canaliculata_contig12_2584_1) or (P_canaliculata_contig8_21691_1) or (P_canaliculata_contig116194_2095_1) or (P_canaliculata_contig80_21722_1) or (P_canaliculata_contig82126_21972_1) or (P_canaliculata_contig128709_3720_1).
- a 2,3,4-saturated (3S)-3-hydroxyacyl-CoA + NAD+ → a 2,3,4-saturated 3-oxoacyl-CoA + NADH + H+ in the cytosol. 3-hydroxyacyl-CoA dehydrogenase, encoded by (P_canaliculata_contig15545_6922_1) or (P_canaliculata_contig5434_18383_1) or (P_canaliculata_contig8_21691_1) or (P_canaliculata_contig6412_19792_1) or (P_canaliculata_contig5205_18058_1) or (P_canaliculata_contig18765_9442_1) or (P_canaliculata_contig3383_14464_1) or (P_canaliculata_contig19797_9925_1) or (P_canaliculata_contig5745_18824_1) or (P_canaliculata_contig2751_12724_1) or (P_canaliculata_contig42727_16341_1) or (P_canaliculata_contig212_10535_1 and P_canaliculata_contig3982_15697_1) or (P_canaliculata_contig203_10183_1).
- a 2,3,4-saturated 3-oxoacyl-CoA + CoA → a 2,3,4-saturated fatty acyl CoA + acetyl-CoA in the cytosol. acetyl-CoA C-acyltransferase, encoded by (P_canaliculata_contig5434_18383_1) or (P_canaliculata_contig3065_13676_1) or (P_canaliculata_contig487_17462_1 and P_canaliculata_contig357_14864_1) or (P_canaliculata_contig18765_9442_1) or (P_canaliculata_contig4_15759_1) or (P_canaliculata_contig18452_9314_1).